Phospholipid metabolism in Methylorubrum populi BJ001

Class: Lipid metabolism. Proteins placed by automatic annotation (unreviewed entries).

Member: phosphate acyltransferase (EC 2.3.1.274). Genes: plsX (Mpop_2014, B1ZKI5)
  a fatty acyl-[ACP] + phosphate = an acyl phosphate + holo-[ACP] [RHEA:42292]
